Butanoate metabolism - Pseudoalteromonas luteoviolacea
KEGG pathway plz00650
Organism: Pseudoalteromonas luteoviolacea (Prokaryotes > Bacteria > other Gammaproteobacteria > Pseudoalteromonas)
The steps and any description are KEGG's general ones. This genome's genes are matched to them by orthology.
Class: Metabolism > Carbohydrate metabolism

[Reactions]
  Acetyl-CoA <=> Acetoacetyl-CoA. 2 Acetyl-CoA <=> CoA + Acetoacetyl-CoA (R00238, EC 2.3.1.9). Catalysed by acetyl-CoA C-acetyltransferase: S4054249_13900.
  (S)-3-Hydroxy-3-methylglutaryl-CoA => Acetoacetate + Acetyl-CoA. (S)-3-Hydroxy-3-methylglutaryl-CoA <=> Acetyl-CoA + Acetoacetate (R01360, EC 4.1.3.4). Catalysed by hydroxymethylglutaryl-CoA lyase: S4054249_13930.
  Succinate semialdehyde => Succinate. Succinate semialdehyde + NAD+ + H2O <=> Succinate + NADH + H+ (R00713, EC 1.2.1.16). Catalysed by succinate-semialdehyde dehydrogenase / glutarate-semialdehyde dehydrogenase: gabD (S4054249_04225).
  Succinate semialdehyde => Succinate. Succinate semialdehyde + NADP+ + H2O <=> Succinate + NADPH + H+ (R00714, EC 1.2.1.16, 1.2.1.79). Catalysed by succinate-semialdehyde dehydrogenase / glutarate-semialdehyde dehydrogenase: gabD.
  Acetoacetate <=> Acetoacetyl-CoA. Succinyl-CoA + Acetoacetate <=> Succinate + Acetoacetyl-CoA (R00410, EC 2.8.3.5). Catalysed by 3-oxoacid CoA-transferase subunit A: S4054249_13935; 3-oxoacid CoA-transferase subunit B: S4054249_13940.
  Succinate <=> Fumarate. Quinone + Succinate <=> Hydroquinone + Fumarate (R02164, EC 1.3.5.1). Catalysed by succinate dehydrogenase flavoprotein subunit: sdhA (S4054249_12090); succinate dehydrogenase iron-sulfur subunit: sdhB (S4054249_12085); succinate dehydrogenase cytochrome b subunit: S4054249_12100, S4054249_02865; succinate dehydrogenase membrane anchor subunit: sdhD (S4054249_12095), S4054249_02870.
  Pyruvate => (S)-2-Acetolactate. (S)-2-Acetolactate + CO2 <=> 2 Pyruvate (R00226, EC 2.2.1.6). Catalysed by acetolactate synthase I/II/III large subunit: S4054249_22205, S4054249_01455; acetolactate synthase I/III small subunit: ilvH (S4054249_22200); acetolactate synthase II small subunit: S4054249_01460.
  Crotonoyl-CoA => Butanoyl-CoA. Butanoyl-CoA + NAD+ <=> Crotonoyl-CoA + NADH + H+ (R01171, EC 1.3.1.44). Catalysed by enoyl-[acyl-carrier protein] reductase / trans-2-enoyl-CoA reductase (NAD+): S4054249_04980.
  Crotonoyl-CoA <=> (S)-3-Hydroxybutanoyl-CoA. (S)-3-Hydroxybutanoyl-CoA <=> Crotonoyl-CoA + H2O (R03026, EC 4.2.1.17). Catalysed by 3-hydroxyacyl-CoA dehydrogenase / enoyl-CoA hydratase / 3-hydroxybutyryl-CoA epimerase: fadJ (S4054249_08835); 3-hydroxyacyl-CoA dehydrogenase / enoyl-CoA hydratase / 3-hydroxybutyryl-CoA epimerase / enoyl-CoA isomerase: fadB (S4054249_00050).
  (S)-3-Hydroxybutanoyl-CoA <=> Acetoacetyl-CoA. (S)-3-Hydroxybutanoyl-CoA + NAD+ <=> Acetoacetyl-CoA + NADH + H+ (R01975, EC 1.1.1.35). Catalysed by 3-hydroxyacyl-CoA dehydrogenase / enoyl-CoA hydratase / 3-hydroxybutyryl-CoA epimerase: fadJ; 3-hydroxyacyl-CoA dehydrogenase / enoyl-CoA hydratase / 3-hydroxybutyryl-CoA epimerase / enoyl-CoA isomerase: fadB.
  (S)-3-Hydroxybutanoyl-CoA <=> (R)-3-Hydroxybutanoyl-CoA (R03276, EC 5.1.2.3). Catalysed by 3-hydroxyacyl-CoA dehydrogenase / enoyl-CoA hydratase / 3-hydroxybutyryl-CoA epimerase: fadJ; 3-hydroxyacyl-CoA dehydrogenase / enoyl-CoA hydratase / 3-hydroxybutyryl-CoA epimerase / enoyl-CoA isomerase: fadB.
  (R)-3-Hydroxybutanoyl-CoA <=> Acetoacetyl-CoA. (R)-3-Hydroxybutanoyl-CoA + NADP+ <=> Acetoacetyl-CoA + NADPH + H+ (R01977, EC 1.1.1.36). Catalysed by acetoacetyl-CoA reductase: S4054249_05535.
  (R)-3-Hydroxybutanoyl-CoA <=> Crotonoyl-CoA. (R)-3-Hydroxybutanoyl-CoA <=> Crotonoyl-CoA + H2O (R03027, EC 4.2.1.55). Catalysed by 3-hydroxybutyryl-CoA dehydratase: S4054249_25125, S4054249_13830.
  (R)-3-Hydroxybutanoyl-CoA <=> Poly-beta-hydroxybutyrate. n (R)-3-Hydroxybutanoyl-CoA <=> Poly-beta-hydroxybutyrate + n CoA (R04254, EC 2.3.1.304). Catalysed by poly[(R)-3-hydroxyalkanoate] polymerase subunit PhaC: S4054249_05525.
  Glutaconyl-1-CoA => Crotonoyl-CoA. Glutaconyl-1-CoA <=> Crotonoyl-CoA + CO2 (R03028, EC 1.3.8.6, 7.2.4.5). Catalysed by carboxybiotin decarboxylase: S4054249_05285.
